Clusters of the STRING functional association network
Organism: Lechevalieria fradiae
Each line gives the genes, then the name.

SDF93974.1 (Alanine dehydrogenase); SDG50724.1 (Taurine dioxygenase, alpha-ketoglutarate-dependent); SDG50739.1 (Ornithine cyclodeaminase); SDG50760.1 (Cysteine synthase A); SDG50841.1 (NAD(P)-dependent dehydrogenase, short-chain alcohol dehydrogenase fami); SDH05458.1 (Ornithine cyclodeaminase) -> Mixed, incl. Ornithine cyclodeaminase, N-terminal, and Alanine dehydrogenase
SDF33252.1 (DNA-binding response regulator, NarL/FixJ family, contains REC and HTH); SDF33262.1 (Histidine kinase); SDF40387.1 (Histidine kinase-, DNA gyrase B-, and HSP90-like ATPase); SDF40414.1 (DNA-binding response regulator, NarL/FixJ family, contains REC and HTH); SDF45396.1 (DNA-binding response regulator, NarL/FixJ family, contains REC and HTH); SDF32382.1 (DNA-binding response regulator, NarL/FixJ family, contains REC and HTH); SDF32410.1 (Histidine kinase-, DNA gyrase B-, and HSP90-like ATPase); SDF32431.1 (ABC-2 type transport system ATP-binding protein); SDF32451.1 (Hypothetical protein); SDF56898.1 (DNA-binding response regulator, NarL/FixJ family, contains REC and HTH); SDF55146.1 (Signal transduction histidine kinase); SDF77997.1 (Hypothetical protein); SDF78006.1 (Two-component system, NarL family, sensor histidine kinase DesK); SDF78027.1 (Two-component system, NarL family, response regulator DesR); SDF82897.1 (ABC-type transport system involved in multi-copper enzyme maturation, ); SDF82910.1 (ABC-2 type transport system ATP-binding protein); SDF82934.1 (Signal transduction histidine kinase); SDF82960.1 (DNA-binding response regulator, NarL/FixJ family, contains REC and HTH); SDF95310.1 (DNA-binding response regulator, NarL/FixJ family, contains REC and HTH); SDF99266.1 (Histidine kinase-, DNA gyrase B-, and HSP90-like ATPase); SDF99293.1 (DNA-binding response regulator, NarL/FixJ family, contains REC and HTH); SDG21171.1 (DNA-binding response regulator, NarL/FixJ family, contains REC and HTH); SDG21194.1 (Histidine kinase); SDG21994.1 (Histidine kinase); SDG25410.1 (Signal transduction histidine kinase); SDG25424.1 (DNA-binding response regulator, NarL/FixJ family, contains REC and HTH); SDG25446.1 (Phosphotransferase enzyme family protein); SDG26574.1 (Signal transduction histidine kinase); SDG26592.1 (DNA-binding response regulator, NarL/FixJ family, contains REC and HTH); SDG34145.1 (DNA-binding response regulator, NarL/FixJ family, contains REC and HTH); SDG34159.1 (Signal transduction histidine kinase); SDG36438.1 (DNA-binding response regulator, NarL/FixJ family, contains REC and HTH); SDG49422.1 (DNA-binding response regulator, NarL/FixJ family, contains REC and HTH); SDG44053.1 (DNA-binding response regulator, NarL/FixJ family, contains REC and HTH); SDG44073.1 (DNA-binding response regulator, NarL/FixJ family, contains REC and HTH); SDG44085.1 (Histidine kinase-, DNA gyrase B-, and HSP90-like ATPase); SDG58447.1 (Hypothetical protein); SDG58467.1 (Signal transduction histidine kinase); SDG58486.1 (DNA-binding response regulator, NarL/FixJ family, contains REC and HTH); SDG80379.1 (Two component transcriptional regulator, LuxR family); SDG84928.1 (Signal transduction histidine kinase); SDG84946.1 (DNA-binding response regulator, NarL/FixJ family, contains REC and HTH); SDG89862.1 (Signal transduction histidine kinase); SDG89885.1 (Signal transduction histidine kinase); SDG89915.1 (DNA-binding response regulator, NarL/FixJ family, contains REC and HTH); SDH08410.1 (DNA-binding response regulator, NarL/FixJ family, contains REC and HTH); SDH08428.1 (Signal transduction histidine kinase); SDH05950.1 (DNA-binding response regulator, NarL/FixJ family, contains REC and HTH); SDH05983.1 (Signal transduction histidine kinase); SDH19953.1 (Signal transduction histidine kinase); SDH31745.1 (DNA-binding response regulator, NarL/FixJ family, contains REC and HTH); SDH42017.1 (DNA-binding response regulator, NarL/FixJ family, contains REC and HTH); SDH42040.1 (Histidine kinase); SDH44070.1 (DNA-binding response regulator, NarL/FixJ family, contains REC and HTH); SDH50474.1 (Two-component system, NarL family, response regulator DesR); SDH50507.1 (Two-component system, NarL family, sensor histidine kinase DesK); SDH51142.1 (Two-component system, NarL family, response regulator DesR); SDH51266.1 (Signal transduction histidine kinase); SDH61562.1 (Signal transduction histidine kinase); SDH61581.1 (Response regulator receiver domain-containing protein) -> Signal transduction histidine kinase, subgroup 3, dimerisation and phosphoacceptor domain, and Transcriptional regulatory protein WalR-like
SDF33252.1 (DNA-binding response regulator, NarL/FixJ family, contains REC and HTH); SDF33262.1 (Histidine kinase); SDF40387.1 (Histidine kinase-, DNA gyrase B-, and HSP90-like ATPase); SDF40414.1 (DNA-binding response regulator, NarL/FixJ family, contains REC and HTH); SDF45396.1 (DNA-binding response regulator, NarL/FixJ family, contains REC and HTH); SDF56898.1 (DNA-binding response regulator, NarL/FixJ family, contains REC and HTH); SDF55146.1 (Signal transduction histidine kinase); SDF77997.1 (Hypothetical protein); SDF78006.1 (Two-component system, NarL family, sensor histidine kinase DesK); SDF78027.1 (Two-component system, NarL family, response regulator DesR); SDF95310.1 (DNA-binding response regulator, NarL/FixJ family, contains REC and HTH); SDF99266.1 (Histidine kinase-, DNA gyrase B-, and HSP90-like ATPase); SDF99293.1 (DNA-binding response regulator, NarL/FixJ family, contains REC and HTH); SDG21171.1 (DNA-binding response regulator, NarL/FixJ family, contains REC and HTH); SDG21194.1 (Histidine kinase); SDG21994.1 (Histidine kinase); SDG25410.1 (Signal transduction histidine kinase); SDG25424.1 (DNA-binding response regulator, NarL/FixJ family, contains REC and HTH); SDG25446.1 (Phosphotransferase enzyme family protein); SDG26574.1 (Signal transduction histidine kinase); SDG26592.1 (DNA-binding response regulator, NarL/FixJ family, contains REC and HTH); SDG34145.1 (DNA-binding response regulator, NarL/FixJ family, contains REC and HTH); SDG34159.1 (Signal transduction histidine kinase); SDG36438.1 (DNA-binding response regulator, NarL/FixJ family, contains REC and HTH); SDG49422.1 (DNA-binding response regulator, NarL/FixJ family, contains REC and HTH); SDG44053.1 (DNA-binding response regulator, NarL/FixJ family, contains REC and HTH); SDG44073.1 (DNA-binding response regulator, NarL/FixJ family, contains REC and HTH); SDG44085.1 (Histidine kinase-, DNA gyrase B-, and HSP90-like ATPase); SDG58447.1 (Hypothetical protein); SDG58467.1 (Signal transduction histidine kinase); SDG58486.1 (DNA-binding response regulator, NarL/FixJ family, contains REC and HTH); SDG80379.1 (Two component transcriptional regulator, LuxR family); SDG84928.1 (Signal transduction histidine kinase); SDG84946.1 (DNA-binding response regulator, NarL/FixJ family, contains REC and HTH); SDG89862.1 (Signal transduction histidine kinase); SDG89885.1 (Signal transduction histidine kinase); SDG89915.1 (DNA-binding response regulator, NarL/FixJ family, contains REC and HTH); SDH08410.1 (DNA-binding response regulator, NarL/FixJ family, contains REC and HTH); SDH08428.1 (Signal transduction histidine kinase); SDH05950.1 (DNA-binding response regulator, NarL/FixJ family, contains REC and HTH); SDH05983.1 (Signal transduction histidine kinase); SDH19953.1 (Signal transduction histidine kinase); SDH31745.1 (DNA-binding response regulator, NarL/FixJ family, contains REC and HTH); SDH42017.1 (DNA-binding response regulator, NarL/FixJ family, contains REC and HTH); SDH42040.1 (Histidine kinase); SDH44070.1 (DNA-binding response regulator, NarL/FixJ family, contains REC and HTH); SDH50474.1 (Two-component system, NarL family, response regulator DesR); SDH50507.1 (Two-component system, NarL family, sensor histidine kinase DesK); SDH51142.1 (Two-component system, NarL family, response regulator DesR); SDH51266.1 (Signal transduction histidine kinase); SDH61562.1 (Signal transduction histidine kinase); SDH61581.1 (Response regulator receiver domain-containing protein) -> Signal transduction histidine kinase, subgroup 3, dimerisation and phosphoacceptor domain, and Transcriptional regulatory protein WalR-like
SDF33252.1 (DNA-binding response regulator, NarL/FixJ family, contains REC and HTH); SDF33262.1 (Histidine kinase); SDF40387.1 (Histidine kinase-, DNA gyrase B-, and HSP90-like ATPase); SDF40414.1 (DNA-binding response regulator, NarL/FixJ family, contains REC and HTH); SDF45396.1 (DNA-binding response regulator, NarL/FixJ family, contains REC and HTH); SDF56898.1 (DNA-binding response regulator, NarL/FixJ family, contains REC and HTH); SDF55146.1 (Signal transduction histidine kinase); SDF95310.1 (DNA-binding response regulator, NarL/FixJ family, contains REC and HTH); SDF99266.1 (Histidine kinase-, DNA gyrase B-, and HSP90-like ATPase); SDF99293.1 (DNA-binding response regulator, NarL/FixJ family, contains REC and HTH); SDG21171.1 (DNA-binding response regulator, NarL/FixJ family, contains REC and HTH); SDG21194.1 (Histidine kinase); SDG21994.1 (Histidine kinase); SDG25410.1 (Signal transduction histidine kinase); SDG25424.1 (DNA-binding response regulator, NarL/FixJ family, contains REC and HTH); SDG25446.1 (Phosphotransferase enzyme family protein); SDG26574.1 (Signal transduction histidine kinase); SDG26592.1 (DNA-binding response regulator, NarL/FixJ family, contains REC and HTH); SDG34145.1 (DNA-binding response regulator, NarL/FixJ family, contains REC and HTH); SDG34159.1 (Signal transduction histidine kinase); SDG36438.1 (DNA-binding response regulator, NarL/FixJ family, contains REC and HTH); SDG49422.1 (DNA-binding response regulator, NarL/FixJ family, contains REC and HTH); SDG44053.1 (DNA-binding response regulator, NarL/FixJ family, contains REC and HTH); SDG44073.1 (DNA-binding response regulator, NarL/FixJ family, contains REC and HTH); SDG44085.1 (Histidine kinase-, DNA gyrase B-, and HSP90-like ATPase); SDG80379.1 (Two component transcriptional regulator, LuxR family); SDG84928.1 (Signal transduction histidine kinase); SDG84946.1 (DNA-binding response regulator, NarL/FixJ family, contains REC and HTH); SDG89862.1 (Signal transduction histidine kinase); SDG89885.1 (Signal transduction histidine kinase); SDG89915.1 (DNA-binding response regulator, NarL/FixJ family, contains REC and HTH); SDH08410.1 (DNA-binding response regulator, NarL/FixJ family, contains REC and HTH); SDH08428.1 (Signal transduction histidine kinase); SDH05950.1 (DNA-binding response regulator, NarL/FixJ family, contains REC and HTH); SDH05983.1 (Signal transduction histidine kinase); SDH19953.1 (Signal transduction histidine kinase); SDH31745.1 (DNA-binding response regulator, NarL/FixJ family, contains REC and HTH); SDH42017.1 (DNA-binding response regulator, NarL/FixJ family, contains REC and HTH); SDH42040.1 (Histidine kinase); SDH44070.1 (DNA-binding response regulator, NarL/FixJ family, contains REC and HTH); SDH50474.1 (Two-component system, NarL family, response regulator DesR); SDH50507.1 (Two-component system, NarL family, sensor histidine kinase DesK); SDH51142.1 (Two-component system, NarL family, response regulator DesR); SDH51266.1 (Signal transduction histidine kinase); SDH61562.1 (Signal transduction histidine kinase); SDH61581.1 (Response regulator receiver domain-containing protein) -> Signal transduction histidine kinase, subgroup 3, dimerisation and phosphoacceptor domain, and Transcriptional regulatory protein WalR-like
SDF33252.1 (DNA-binding response regulator, NarL/FixJ family, contains REC and HTH); SDF33262.1 (Histidine kinase); SDF40387.1 (Histidine kinase-, DNA gyrase B-, and HSP90-like ATPase); SDF40414.1 (DNA-binding response regulator, NarL/FixJ family, contains REC and HTH); SDF45396.1 (DNA-binding response regulator, NarL/FixJ family, contains REC and HTH); SDF56898.1 (DNA-binding response regulator, NarL/FixJ family, contains REC and HTH); SDF55146.1 (Signal transduction histidine kinase); SDF95310.1 (DNA-binding response regulator, NarL/FixJ family, contains REC and HTH); SDF99266.1 (Histidine kinase-, DNA gyrase B-, and HSP90-like ATPase); SDF99293.1 (DNA-binding response regulator, NarL/FixJ family, contains REC and HTH); SDG21171.1 (DNA-binding response regulator, NarL/FixJ family, contains REC and HTH); SDG21194.1 (Histidine kinase); SDG21994.1 (Histidine kinase); SDG26574.1 (Signal transduction histidine kinase); SDG26592.1 (DNA-binding response regulator, NarL/FixJ family, contains REC and HTH); SDG34145.1 (DNA-binding response regulator, NarL/FixJ family, contains REC and HTH); SDG34159.1 (Signal transduction histidine kinase); SDG36438.1 (DNA-binding response regulator, NarL/FixJ family, contains REC and HTH); SDG49422.1 (DNA-binding response regulator, NarL/FixJ family, contains REC and HTH); SDG44053.1 (DNA-binding response regulator, NarL/FixJ family, contains REC and HTH); SDG44073.1 (DNA-binding response regulator, NarL/FixJ family, contains REC and HTH); SDG44085.1 (Histidine kinase-, DNA gyrase B-, and HSP90-like ATPase); SDG84928.1 (Signal transduction histidine kinase); SDG84946.1 (DNA-binding response regulator, NarL/FixJ family, contains REC and HTH); SDG89862.1 (Signal transduction histidine kinase); SDG89885.1 (Signal transduction histidine kinase); SDG89915.1 (DNA-binding response regulator, NarL/FixJ family, contains REC and HTH); SDH08410.1 (DNA-binding response regulator, NarL/FixJ family, contains REC and HTH); SDH08428.1 (Signal transduction histidine kinase); SDH05950.1 (DNA-binding response regulator, NarL/FixJ family, contains REC and HTH); SDH05983.1 (Signal transduction histidine kinase); SDH19953.1 (Signal transduction histidine kinase); SDH31745.1 (DNA-binding response regulator, NarL/FixJ family, contains REC and HTH); SDH42017.1 (DNA-binding response regulator, NarL/FixJ family, contains REC and HTH); SDH42040.1 (Histidine kinase); SDH44070.1 (DNA-binding response regulator, NarL/FixJ family, contains REC and HTH); SDH50474.1 (Two-component system, NarL family, response regulator DesR); SDH50507.1 (Two-component system, NarL family, sensor histidine kinase DesK); SDH51142.1 (Two-component system, NarL family, response regulator DesR); SDH51266.1 (Signal transduction histidine kinase) -> Signal transduction histidine kinase, subgroup 3, dimerisation and phosphoacceptor domain, and Helix_turn_helix, Lux Regulon
SDF33252.1 (DNA-binding response regulator, NarL/FixJ family, contains REC and HTH); SDF33262.1 (Histidine kinase); SDF45396.1 (DNA-binding response regulator, NarL/FixJ family, contains REC and HTH); SDF56898.1 (DNA-binding response regulator, NarL/FixJ family, contains REC and HTH); SDF55146.1 (Signal transduction histidine kinase); SDF95310.1 (DNA-binding response regulator, NarL/FixJ family, contains REC and HTH); SDG21171.1 (DNA-binding response regulator, NarL/FixJ family, contains REC and HTH); SDG21194.1 (Histidine kinase); SDG21994.1 (Histidine kinase); SDG26574.1 (Signal transduction histidine kinase); SDG26592.1 (DNA-binding response regulator, NarL/FixJ family, contains REC and HTH); SDG34145.1 (DNA-binding response regulator, NarL/FixJ family, contains REC and HTH); SDG34159.1 (Signal transduction histidine kinase); SDG36438.1 (DNA-binding response regulator, NarL/FixJ family, contains REC and HTH); SDG44053.1 (DNA-binding response regulator, NarL/FixJ family, contains REC and HTH); SDG44073.1 (DNA-binding response regulator, NarL/FixJ family, contains REC and HTH); SDG44085.1 (Histidine kinase-, DNA gyrase B-, and HSP90-like ATPase); SDG84928.1 (Signal transduction histidine kinase); SDG84946.1 (DNA-binding response regulator, NarL/FixJ family, contains REC and HTH); SDH08410.1 (DNA-binding response regulator, NarL/FixJ family, contains REC and HTH); SDH08428.1 (Signal transduction histidine kinase); SDH19953.1 (Signal transduction histidine kinase); SDH31745.1 (DNA-binding response regulator, NarL/FixJ family, contains REC and HTH); SDH42017.1 (DNA-binding response regulator, NarL/FixJ family, contains REC and HTH); SDH42040.1 (Histidine kinase); SDH50474.1 (Two-component system, NarL family, response regulator DesR); SDH50507.1 (Two-component system, NarL family, sensor histidine kinase DesK); SDH51142.1 (Two-component system, NarL family, response regulator DesR); SDH51266.1 (Signal transduction histidine kinase) -> Histidine kinase, and Transcriptional regulatory protein WalR-like
SDF33252.1 (DNA-binding response regulator, NarL/FixJ family, contains REC and HTH); SDF33262.1 (Histidine kinase); SDF45396.1 (DNA-binding response regulator, NarL/FixJ family, contains REC and HTH); SDF56898.1 (DNA-binding response regulator, NarL/FixJ family, contains REC and HTH); SDF55146.1 (Signal transduction histidine kinase); SDG21171.1 (DNA-binding response regulator, NarL/FixJ family, contains REC and HTH); SDG21194.1 (Histidine kinase); SDG21994.1 (Histidine kinase); SDG26574.1 (Signal transduction histidine kinase); SDG26592.1 (DNA-binding response regulator, NarL/FixJ family, contains REC and HTH); SDG36438.1 (DNA-binding response regulator, NarL/FixJ family, contains REC and HTH); SDG44053.1 (DNA-binding response regulator, NarL/FixJ family, contains REC and HTH); SDG44073.1 (DNA-binding response regulator, NarL/FixJ family, contains REC and HTH); SDG44085.1 (Histidine kinase-, DNA gyrase B-, and HSP90-like ATPase); SDG84928.1 (Signal transduction histidine kinase); SDG84946.1 (DNA-binding response regulator, NarL/FixJ family, contains REC and HTH); SDH08410.1 (DNA-binding response regulator, NarL/FixJ family, contains REC and HTH); SDH08428.1 (Signal transduction histidine kinase); SDH19953.1 (Signal transduction histidine kinase); SDH31745.1 (DNA-binding response regulator, NarL/FixJ family, contains REC and HTH); SDH42017.1 (DNA-binding response regulator, NarL/FixJ family, contains REC and HTH); SDH42040.1 (Histidine kinase); SDH50507.1 (Two-component system, NarL family, sensor histidine kinase DesK); SDH51142.1 (Two-component system, NarL family, response regulator DesR) -> Histidine kinase, and Transcriptional regulatory protein WalR-like
SDF33252.1 (DNA-binding response regulator, NarL/FixJ family, contains REC and HTH); SDF33262.1 (Histidine kinase); SDF45396.1 (DNA-binding response regulator, NarL/FixJ family, contains REC and HTH); SDF56898.1 (DNA-binding response regulator, NarL/FixJ family, contains REC and HTH); SDF55146.1 (Signal transduction histidine kinase); SDG21171.1 (DNA-binding response regulator, NarL/FixJ family, contains REC and HTH); SDG21194.1 (Histidine kinase); SDG21994.1 (Histidine kinase); SDG26574.1 (Signal transduction histidine kinase); SDG26592.1 (DNA-binding response regulator, NarL/FixJ family, contains REC and HTH); SDG44053.1 (DNA-binding response regulator, NarL/FixJ family, contains REC and HTH); SDG44073.1 (DNA-binding response regulator, NarL/FixJ family, contains REC and HTH); SDG44085.1 (Histidine kinase-, DNA gyrase B-, and HSP90-like ATPase); SDG84928.1 (Signal transduction histidine kinase); SDG84946.1 (DNA-binding response regulator, NarL/FixJ family, contains REC and HTH); SDH19953.1 (Signal transduction histidine kinase); SDH31745.1 (DNA-binding response regulator, NarL/FixJ family, contains REC and HTH); SDH42017.1 (DNA-binding response regulator, NarL/FixJ family, contains REC and HTH); SDH42040.1 (Histidine kinase) -> Histidine kinase, and Transcriptional regulatory protein WalR-like
SDF45396.1 (DNA-binding response regulator, NarL/FixJ family, contains REC and HTH); SDF56898.1 (DNA-binding response regulator, NarL/FixJ family, contains REC and HTH); SDF55146.1 (Signal transduction histidine kinase); SDG21171.1 (DNA-binding response regulator, NarL/FixJ family, contains REC and HTH); SDG21194.1 (Histidine kinase); SDG21994.1 (Histidine kinase); SDG26574.1 (Signal transduction histidine kinase); SDG26592.1 (DNA-binding response regulator, NarL/FixJ family, contains REC and HTH); SDH19953.1 (Signal transduction histidine kinase); SDH31745.1 (DNA-binding response regulator, NarL/FixJ family, contains REC and HTH); SDH42017.1 (DNA-binding response regulator, NarL/FixJ family, contains REC and HTH); SDH42040.1 (Histidine kinase) -> Putative sensor, and Transcriptional regulatory protein WalR-like
SDF55146.1 (Signal transduction histidine kinase); SDG26574.1 (Signal transduction histidine kinase); SDG26592.1 (DNA-binding response regulator, NarL/FixJ family, contains REC and HTH); SDH31745.1 (DNA-binding response regulator, NarL/FixJ family, contains REC and HTH); SDH42017.1 (DNA-binding response regulator, NarL/FixJ family, contains REC and HTH); SDH42040.1 (Histidine kinase) -> Putative sensor, and Transcriptional regulatory protein WalR-like
SDF33252.1 (DNA-binding response regulator, NarL/FixJ family, contains REC and HTH); SDF33262.1 (Histidine kinase); SDG44053.1 (DNA-binding response regulator, NarL/FixJ family, contains REC and HTH); SDG44073.1 (DNA-binding response regulator, NarL/FixJ family, contains REC and HTH); SDG44085.1 (Histidine kinase-, DNA gyrase B-, and HSP90-like ATPase) -> Histidine kinase, and Transcriptional regulatory protein WalR-like
SDG36438.1 (DNA-binding response regulator, NarL/FixJ family, contains REC and HTH); SDH08410.1 (DNA-binding response regulator, NarL/FixJ family, contains REC and HTH); SDH08428.1 (Signal transduction histidine kinase); SDH50507.1 (Two-component system, NarL family, sensor histidine kinase DesK); SDH51142.1 (Two-component system, NarL family, response regulator DesR) -> Signal transduction histidine kinase, ChrS, and Transcriptional regulatory protein WalR-like
SDF40387.1 (Histidine kinase-, DNA gyrase B-, and HSP90-like ATPase); SDF40414.1 (DNA-binding response regulator, NarL/FixJ family, contains REC and HTH); SDH05950.1 (DNA-binding response regulator, NarL/FixJ family, contains REC and HTH); SDH05983.1 (Signal transduction histidine kinase); SDH44070.1 (DNA-binding response regulator, NarL/FixJ family, contains REC and HTH) -> Nitric oxide binding, and Transcriptional regulatory protein WalR-like
SDG05157.1 (Stress responsive A/B Barrel Domain); SDG05194.1 (2-Methylisocitrate lyase, PEP mutase family); SDG05213.1 (ATP-, maltotriose-and DNA-dependent transcriptional regulator MalT); SDG05237.1 (Ferredoxin, 2Fe-2S); SDG05252.1 (Hypothetical protein) -> Mixed, incl. Stress responsive alpha-beta barrel, and Adrenodoxin
SDF77492.1 (Hypothetical protein); SDF77512.1 (DNA-binding response regulator, NarL/FixJ family, contains REC and HTH); SDF77530.1 (Signal transduction histidine kinase); SDF77553.1 (DNA-binding transcriptional regulator, MarR family); SDF77576.1 (L-ascorbate metabolism protein UlaG, beta-lactamase superfamily) -> Mixed, incl. Lactone catabolic process, and Helix_turn_helix multiple antibiotic resistance protein
SDH17414.1 (Heme oxygenase (staphylobilin-producing)); SDH17435.1 (Transcriptional regulator, TetR family); SDH17454.1 (ABC-2 type transport system ATP-binding protein); SDH17478.1 (ABC-2 type transport system permease protein); SDH17501.1 (Signal transduction histidine kinase); SDH17529.1 (DNA-binding response regulator, NarL/FixJ family, contains REC and HTH) -> Mixed, incl. Signal transduction histidine kinase, ChrS, and Heme catabolic process
SDF89732.1 (VanZ like family protein); SDF89743.1 (FtsX-like permease family protein); SDF89774.1 (Putative ABC transport system ATP-binding protein); SDF89789.1 (Signal transduction histidine kinase); SDF89806.1 (DNA-binding response regulator, NarL/FixJ family, contains REC and HTH); SDF89825.1 (Helix-hairpin-helix domain-containing protein) -> Mixed, incl. VanZ-like, and MacB, ATP-binding domain
SDG25822.1 (Two-component system, NarL family, response regulator DesR); SDG25843.1 (Two-component system, NarL family, sensor histidine kinase DesK); SDG25856.1 (ABC-2 type transport system permease protein); SDG25878.1 (ABC-2 type transport system ATP-binding protein); SDG25900.1 (Hypothetical protein); SDG25913.1 (DNA-binding transcriptional regulator, MerR family); SDG25935.1 (3-methyladenine DNA glycosylase AlkD) -> Mixed, incl. DNA alkylation repair enzyme, and ABC-2 family transporter protein
